MapMan bin: Photosynthesis > photophosphorylation > chlororespiration > NADH dehydrogenase-like (NDH) complex > assembly and maintenance > assembly factor (CRR1)
Species: Manihot esculenta
Database: MapMan bin assignment (MapMan store resource 540)
Identifier: 1.1.8.1.6.3
Parent bin: Photosynthesis > photophosphorylation > chlororespiration > NADH dehydrogenase-like (NDH) complex > assembly and maintenance

Genes assigned to this bin (1):
- LOC110618087 (dihydrodipicolinate reductase-like protein CRR1, chloroplastic)
